Organism: Cyanidioschyzon merolae
Source: MapMan bin assignment (Mercator4 X4, Ensembl Plants 39)

Genes assigned to this bin (1):
- CYME_CMN143C (similar to t-SNARE SED5)

MapMan bin: Vesicle trafficking > SNARE target membrane recognition and fusion complexes > Qa-type SNARE components > SYP3-group protein
Identifier: 22.8.1.3
Parent bin: Vesicle trafficking > SNARE target membrane recognition and fusion complexes > Qa-type SNARE components
